AMP biosynthesis via salvage pathway in Gelidibacter algens

Class: Purine metabolism. Proteins placed by automatic annotation (unreviewed entries).

Sub-pathway: AMP from ADP
Step 1 of 1: adenylate kinase (EC 2.7.4.3). Genes: adk (LX77_03639, A0A327RPZ8)
  AMP + ATP = 2 ADP [RHEA:12973]
